Clusters of the STRING functional association network
Organism: Capsicum annuum

Preribosome, small subunit precursor: T459_13331, T459_13479, T459_17909, T459_03382, T459_03892
Mostly uncharacterized, incl. Btz domain, and Protein of unknown function DUF3527: T459_24066, T459_22962, T459_27502, T459_05530, T459_06364, T459_10575, T459_17712, T459_33129, T459_32241, T459_26675, T459_28749, T459_22788, T459_23113, T459_19070, T459_10440, T459_10890, T459_05039, T459_05739
Mostly uncharacterized, incl. Btz domain, and Transcription factor LHW-like: T459_24066, T459_22962, T459_05530, T459_33129, T459_32241, T459_26675, T459_28749, T459_22788, T459_10440, T459_10890, T459_05039, T459_05739
Mixed, incl. Btz domain, and Transcription factor LHW-like: T459_22962, T459_05530, T459_32241, T459_26675, T459_28749, T459_10890, T459_05739
Mixed, incl. Protein JASON, and Citric acid cycle (TCA cycle): T459_24066, T459_33129, T459_22788, T459_10440, T459_05039
Mixed, incl. Protein of unknown function DUF3527, and Protein PHYTOCHROME KINASE SUBSTRATE: T459_27502, T459_06364, T459_10575, T459_17712, T459_23113, T459_19070
Mostly uncharacterized, incl. QLQ, and Zinc finger protein 3-like: T459_33034, T459_22194, T459_31843, T459_33796, T459_31180, T459_00028, T459_32350, T459_25626, T459_10251, T459_13289, T459_21209, T459_34835, T459_34370, T459_34431, T459_32807, T459_32568, T459_31725, T459_29873, T459_29864, T459_24760, T459_24541, T459_21210, T459_22130, T459_22303, T459_18641, T459_18643, T459_18761, T459_15701, T459_15755, T459_15782, T459_15812, T459_15815, T459_15777, T459_17357, T459_05445, T459_00092, T459_00180, T459_00628, T459_01364, T459_01320, T459_03904
Mostly uncharacterized, incl. QLQ, and Zinc finger protein 3-like: T459_33034, T459_33796, T459_00028, T459_10251, T459_13289, T459_21209, T459_34835, T459_34370, T459_32807, T459_32568, T459_31725, T459_29873, T459_29864, T459_24760, T459_24541, T459_21210, T459_22130, T459_22303, T459_18641, T459_18643, T459_15701, T459_15755, T459_15782, T459_15812, T459_15815, T459_15777, T459_17357, T459_05445, T459_00092, T459_01364, T459_01320
Mostly uncharacterized, incl. Zinc finger protein 3-like, and Calmodulin binding protein, C-terminal domain: T459_33796, T459_10251, T459_13289, T459_21209, T459_34835, T459_34370, T459_32807, T459_32568, T459_31725, T459_29873, T459_29864, T459_24760, T459_24541, T459_21210, T459_22130, T459_22303, T459_18641, T459_15701, T459_15755, T459_15812, T459_15777, T459_05445, T459_00092, T459_01364, T459_01320
Mixed, incl. Zinc finger protein 3-like, and Calmodulin binding protein, C-terminal domain: T459_10251, T459_13289, T459_21209, T459_34835, T459_32807, T459_32568, T459_29873, T459_29864, T459_24760, T459_24541, T459_21210, T459_22130, T459_18641, T459_15701, T459_15777, T459_05445, T459_00092, T459_01320
Mixed, incl. Zinc finger protein 3-like, and Calmodulin binding protein, C-terminal domain: T459_10251, T459_21209, T459_32568, T459_29873, T459_29864, T459_24760, T459_21210, T459_22130, T459_15777, T459_05445, T459_00092, T459_01320
Mixed, incl. Zinc finger protein GIS3/ZFP5/ZFP6, and QWRF family: T459_10251, T459_32568, T459_29873, T459_24760, T459_22130
Mixed, incl. Vesicle uncoating, and Zein-binding: T459_13289, T459_34835, T459_32807, T459_24541, T459_15701
Mixed, incl. Protein of unknown function (DUF4005), and Late embryogenesis abundant protein: T459_22194, T459_31843, T459_31180, T459_25626, T459_00628, T459_03904
Mixed, incl. Actin filament, and PHD zinc finger: T459_30378, T459_08467, T459_07408, T459_09030, T459_00415
Mostly uncharacterized, incl. DNA demethylase activity, and Late blight resistance protein R1: T459_24893, T459_29559, T459_06374, T459_10640, T459_13293, T459_35100, T459_34723, T459_29201, T459_29272, T459_29269, T459_29781, T459_31300, T459_31331, T459_31304, T459_26680, T459_26912, T459_24867, T459_26201, T459_26651, T459_22388, T459_24239, T459_18841, T459_18142, T459_14225, T459_15336, T459_15330, T459_12574, T459_10156, T459_06951, T459_00124, T459_00141, T459_03651
Mostly uncharacterized, incl. DNA demethylase activity, and Late blight resistance protein R1: T459_24893, T459_29559, T459_06374, T459_10640, T459_13293, T459_35100, T459_34723, T459_29201, T459_29272, T459_29269, T459_29781, T459_31331, T459_31304, T459_26912, T459_26201, T459_26651, T459_22388, T459_24239, T459_18841, T459_18142, T459_10156, T459_06951, T459_00124, T459_00141, T459_03651
Mostly uncharacterized, incl. DNA demethylase activity, and GROWING PLUS-END TRACKING 1/2: T459_24893, T459_29559, T459_06374, T459_10640, T459_13293, T459_35100, T459_29201, T459_29272, T459_29269, T459_29781, T459_31304, T459_26651, T459_22388, T459_24239, T459_18841, T459_18142, T459_10156, T459_06951, T459_00141
Mostly uncharacterized, incl. GROWING PLUS-END TRACKING 1/2, and U1-like zinc finger: T459_29559, T459_06374, T459_35100, T459_29201, T459_29269, T459_31304, T459_22388, T459_18841, T459_18142, T459_06951, T459_00141
Mixed, incl. U1-like zinc finger, and Late blight resistance protein R1: T459_29559, T459_35100, T459_31304, T459_18841, T459_00141
Mixed, incl. DNA demethylase activity, and Domain unknown function DUF295: T459_24893, T459_13293, T459_29781, T459_26651, T459_10156
Regulation of vegetative phase change, and Disease resistance protein, plants: T459_30491, T459_33958, T459_32364, T459_28532, T459_26331, T459_18077, T459_12541, T459_09677
Mixed, incl. Mitochondrial termination factor repeats, and Xylanase inhibitor N-terminal: T459_01716, T459_35473, T459_18745, T459_15716, T459_05996, T459_06429
Mostly uncharacterized, incl. Domain in FBox and BRCT domain containing plant proteins, and Domain of unknown function DUF4408: T459_30261, T459_30443, T459_01752, T459_18991, T459_20155, T459_01886, T459_10108, T459_35060, T459_34366, T459_33847, T459_33622, T459_32896, T459_32127, T459_29182, T459_29938, T459_31006, T459_31375, T459_26905, T459_27070, T459_26928, T459_28416, T459_28480, T459_22511, T459_22635, T459_23914, T459_24006, T459_21891, T459_18974, T459_15785, T459_15803, T459_17354, T459_17371, T459_18126, T459_13842, T459_15268, T459_12063, T459_12569, T459_12637, T459_12716, T459_09760, T459_10063, T459_04751, T459_05707, T459_05737, T459_00550, T459_00896, T459_02348, T459_03667, T459_03707, bZIP1
Mixed, incl. Domain in FBox and BRCT domain containing plant proteins, and Domain of unknown function DUF4408: T459_30261, T459_30443, T459_18991, T459_20155, T459_01886, T459_34366, T459_33622, T459_32896, T459_32127, T459_29182, T459_31006, T459_31375, T459_26905, T459_27070, T459_26928, T459_28416, T459_28480, T459_22511, T459_22635, T459_23914, T459_24006, T459_21891, T459_18974, T459_15785, T459_15803, T459_17354, T459_13842, T459_15268, T459_12569, T459_12637, T459_12716, T459_09760, T459_10063, T459_04751, T459_05707, T459_05737, T459_00550, T459_02348, T459_03667, bZIP1
Mostly uncharacterized, incl. Domain of unknown function DUF4408, and Domain in FBox and BRCT domain containing plant proteins: T459_30261, T459_30443, T459_18991, T459_20155, T459_01886, T459_34366, T459_32896, T459_32127, T459_29182, T459_31006, T459_31375, T459_27070, T459_26928, T459_28480, T459_22511, T459_23914, T459_21891, T459_18974, T459_15785, T459_15803, T459_17354, T459_15268, T459_12716, T459_09760, T459_10063, T459_04751, T459_05707, T459_05737, T459_03667, bZIP1
Mostly uncharacterized, incl. Domain of unknown function DUF4408, and Regulation of nucleus size: T459_30443, T459_18991, T459_20155, T459_34366, T459_32896, T459_31006, T459_31375, T459_27070, T459_28480, T459_22511, T459_23914, T459_21891, T459_18974, T459_15785, T459_15803, T459_15268, T459_12716, T459_09760, T459_10063, T459_04751, T459_05707, T459_05737, bZIP1
Mixed, incl. Domain of unknown function DUF4408, and PLD-regulated protein1-like: T459_30443, T459_18991, T459_32896, T459_31375, T459_27070, T459_28480, T459_22511, T459_18974, T459_15268, T459_12716, T459_10063, T459_05707, T459_05737, bZIP1
Mixed, incl. PLD-regulated protein1-like, and Protein CHUP1-like: T459_18991, T459_32896, T459_31375, T459_27070, T459_22511, T459_05737
Mixed, incl. Regulation of nucleus size, and Plant protein of unknown function: T459_34366, T459_31006, T459_23914, T459_21891, T459_15785, T459_15803, T459_09760, T459_04751
Mixed, incl. REM family, and Hsp20/alpha crystallin family: T459_30261, T459_01886, T459_26928, T459_17354, T459_03667
Mixed, incl. Wall-associated receptor kinase galacturonan-binding, and Mitochondrial termination factor repeats: T459_26905, T459_28416, T459_13842, T459_12569, T459_02348
Mixed, incl. Xylanase inhibitor I-like, and Heavy metal-associated isoprenylated plant protein 1/3/5/6: T459_10108, T459_35060, T459_33847, T459_18126, T459_12063, T459_00896
Mostly uncharacterized, incl. This presumed domain is named after Emsy N Terminus (ENT). Emsy is a protein that is amplified in breast cancer and interacts with BRCA2. The N terminus of this protein is found to be similar to other vertebrate and plant proteins of unknown ..., and SMN complex: T459_22014, T459_33090, T459_27391, T459_03403, T459_05069, T459_09078, T459_10083, T459_29588, T459_28355, T459_22146, T459_17937, T459_13639, T459_15076, T459_15452, T459_15494, T459_07629, T459_07769, T459_10445, T459_04654, T459_06167, T459_02550, T459_03674, T459_04055
Mostly uncharacterized, incl. This presumed domain is named after Emsy N Terminus (ENT). Emsy is a protein that is amplified in breast cancer and interacts with BRCA2. The N terminus of this protein is found to be similar to other vertebrate and plant proteins of unknown ..., and SMN complex: T459_22014, T459_33090, T459_09078, T459_10083, T459_29588, T459_17937, T459_13639, T459_15076, T459_15452, T459_15494, T459_07629, T459_07769, T459_04654, T459_02550, T459_03674, T459_04055
Mixed, incl. Regulation of nucleus size, and This presumed domain is named after Emsy N Terminus (ENT). Emsy is a protein that is amplified in breast cancer and interacts with BRCA2. The N terminus of this protein is found to be similar to other vertebrate and plant proteins of unknown ...: T459_22014, T459_10083, T459_29588, T459_17937, T459_07629, T459_04055
Mixed, incl. This presumed domain is named after Emsy N Terminus (ENT). Emsy is a protein that is amplified in breast cancer and interacts with BRCA2. The N terminus of this protein is found to be similar to other vertebrate and plant proteins of unknown ..., and Heavy-metal-associated domain: T459_33090, T459_13639, T459_15452, T459_15494, T459_07769, T459_02550, T459_03674
Mixed, incl. Regulation of ribosome biogenesis, and Proteinase inhibitor I25, cystatin, conserved site: T459_30425, T459_00646, T459_16698, T459_09847, T459_00225
Mixed, incl. Protein POLAR-like, and Myosin-binding protein: T459_03403, T459_28355, T459_22146, T459_10445, T459_06167
Mixed, incl. Transcription factor IND-like, and Basic helix-loop-helix leucine zipper transcription factor: T459_26613, T459_20658, T459_26930, T459_01121, T459_02642
